superpathway of L-isoleucine biosynthesis I

Organism: Miscanthus sinensis
Source: MsinensisCyc enzyme list, placed on PMN pathways by enzyme name (computationally predicted pathway/genome database)

Identifier: PWY-3001
Pathway class: L-isoleucine Biosynthesis
Sub-pathways: L-isoleucine biosynthesis I (from threonine); L-threonine biosynthesis; L-homoserine biosynthesis; L-aspartate biosynthesis
Linked pathways: oxaloacetate -> TCA cycle I (prokaryotic)
Evidence in the reference record: computational

Summary (from the reference record of this pathway):
In AraCyc: This pathway has been computationally predicted to exist in Arabidopsis thaliana and has been filtered through a preliminary screen of human curation, during which it was assessed, based on various cues found in the literature (e.g.: chemical compounds found in Arabidopsis; mention of pathway/reactions), that the pathway might be relevant in Arabidopsis. Nevertheless, its existence in Arabidopsis requires to be experimentally ascertained. Further curation will ensue to confirm the first pass of validation.

Reaction steps:
[L-aspartate biosynthesis]
1. oxaloacetate + L-glutamate <=> L-aspartate + 2-oxoglutarate (EC 2.6.1.1; ASPAMINOTRANS-RXN)
   enzyme: aspartate transaminase, encoded by Misin08G103300, Misin08G311500, Misin08G011600, Misin06G339400, Misin05G276600, Misin05G367400, Misin19G021300, MisinT111600, Misin03G167400, Misin17G152600, Misin06G269500, Misin07G527000, Misin16G160700, Misin07G103400, Misin07G103500
[L-homoserine biosynthesis]
2. L-aspartate + ATP => L-aspartyl-4-phosphate + ADP (EC 2.7.2.4; ASPARTATEKIN-RXN)
   enzyme: aspartate kinase, encoded by MisinT463300, Misin05G317600, Misin05G404200, Misin05G404100, MisinT442700, Misin04G145900, Misin01G005700, Misin04G108200, Misin03G097300, Misin06G371600, Misin03G131700, Misin16G022400
3. L-aspartyl-4-phosphate + NADPH + H+ <=> L-aspartate 4-semialdehyde + phosphate + NADP+ (EC 1.2.1.11; ASPARTATE-SEMIALDEHYDE-DEHYDROGENASE-RXN)
   enzyme: aspartate-semialdehyde dehydrogenase, encoded by Misin02G060100, Misin01G065700
4. L-aspartate 4-semialdehyde + NAD(P)H + H+ => L-homoserine + NAD(P)+ (EC 1.1.1.3; HOMOSERDEHYDROG-RXN)
   enzyme: homoserine dehydrogenase, encoded by Misin15G014700, MisinT463300, MisinT442700, Misin04G145900, Misin14G025100, Misin03G131700
[L-threonine biosynthesis]
5. L-homoserine + ATP => H+ + O-phospho-L-homoserine + ADP (EC 2.7.1.39; HOMOSERKIN-RXN)
   enzyme: homoserine kinase, encoded by MisinT016300, MisinT018000
6. O-phospho-L-homoserine + H2O => phosphate + L-threonine (EC 4.2.3.1; THRESYN-RXN)
   enzyme: threonine synthase, encoded by Misin16G221900, MisinT488500, Misin17G225100, Misin06G229400
[L-isoleucine biosynthesis I (from threonine)]
7. L-threonine => (Z)-2-aminobutenoate + H2O (RXN-15122)
   enzyme: threonine deaminase, encoded by Misin02G094000, Misin05G226800, Misin02G093900, Misin01G106200, Misin11G129700
8. (Z)-2-aminobutenoate => 2-iminobutanoate (RXN-15121; spontaneous)
9. 2-iminobutanoate + H2O => 2-oxobutanoate + ammonium (EC 3.5.99.10; RXN-15123; spontaneous)
   follows step 7
10. H+ + pyruvate + 2-oxobutanoate => (S)-2-aceto-2-hydroxybutanoate + CO2 (EC 2.2.1.6; ACETOOHBUTSYN-RXN)
   no enzyme is linked to this step in the database
   follows step 7
11. H+ + (S)-2-aceto-2-hydroxybutanoate + NADPH => (R)-2,3-dihydroxy-3-methylpentanoate + NADP+ (EC 1.1.1.86; ACETOOHBUTREDUCTOISOM-RXN)
   no enzyme is linked to this step in the database
12. (R)-2,3-dihydroxy-3-methylpentanoate => (3S)-3-methyl-2-oxopentanoate + H2O (EC 4.2.1.9; DIHYDROXYMETVALDEHYDRAT-RXN)
   no enzyme is linked to this step in the database
13. L-glutamate + (3S)-3-methyl-2-oxopentanoate => L-isoleucine + 2-oxoglutarate (EC 2.6.1.42; BRANCHED-CHAINAMINOTRANSFERILEU-RXN)
   no enzyme is linked to this step in the database

Genes (42): Misin08G103300, Misin08G311500, Misin08G011600, Misin06G339400, Misin05G276600, Misin05G367400, Misin19G021300, MisinT111600, Misin03G167400, Misin17G152600, Misin06G269500, Misin07G527000, Misin16G160700, Misin07G103400, Misin07G103500, MisinT463300, Misin05G317600, Misin05G404200, Misin05G404100, MisinT442700, Misin04G145900, Misin01G005700, Misin04G108200, Misin03G097300, Misin06G371600, Misin03G131700, Misin16G022400, Misin02G060100, Misin01G065700, Misin15G014700, Misin14G025100, MisinT016300, MisinT018000, Misin16G221900, MisinT488500, Misin17G225100, Misin06G229400, Misin02G094000, Misin05G226800, Misin02G093900, Misin01G106200, Misin11G129700
